A KEGG organism pathway
Organism: Sphingomonas hengshuiensis (Prokaryotes > Bacteria > Alphaproteobacteria > Sphingomonas)
The steps and any description are KEGG's general ones. This genome's genes are matched to them by orthology.

[Genes]
- TS85_20030: DNA polymerase III subunit epsilon [K02342; EC 2.7.7.7]
- TS85_06020: DNA polymerase III subunit alpha [K02337; EC 2.7.7.7]
- TS85_09585: DNA polymerase III subunit gamma/tau [K02343; EC 2.7.7.7]
- TS85_07230: DNA polymerase [K02341; EC 2.7.7.7]
- TS85_20115: DNA polymerase III subunit delta [K02340; EC 2.7.7.7]
- TS85_09110: DNA polymerase III subunit chi [K02339; EC 2.7.7.7]
- TS85_17730: DNA polymerase III subunit beta [K02338; EC 2.7.7.7]
- TS85_09270: DNA helicase [K02314; EC 5.6.2.3]
- TS85_06435: DNA primase [K02316; EC 2.7.7.101]
- TS85_19750: single-stranded DNA-binding protein [K03111]
- TS85_02515: ribonuclease HI [K03469; EC 3.1.26.4]
- TS85_02030: ribonuclease HII [K03470; EC 3.1.26.4]
- TS85_20290: DNA polymerase [K02335; EC 2.7.7.7]
- TS85_23325: NAD-dependent DNA ligase LigA [K01972; EC 6.5.1.2]

Name of this pathway: DNA replication - Sphingomonas hengshuiensis
KEGG pathway sphi03030
Class: Genetic Information Processing > Replication and repair
